One subsystem of AGORA2 Paeniclostridium sordellii W2946, a genome-scale metabolic model of Paeniclostridium sordellii W2946, version 2.01: 5 reactions and 5 genes.
Reactions are grouped by the subsystem they have in other AGORA2 strains.

reaction | equation | compartment | EC | gene rule | PMID
D-Fructose 1-Phosphate D-Glyceraldehyde-3-Phosphate-Lyase | D-Fructose 1-phosphate ⇌ Dihydroxyacetone phosphate + D-Glyceraldehyde | cytoplasm | 4.1.2.13 | Paeniclostridium_sordellii_W2946__.RAST.CDS.2976 | -
L-fucose isomerase | L-fucose ⇌ L-fuculose | cytoplasm | 5.3.1.25 | Paeniclostridium_sordellii_W2946__.RAST.CDS.1012 | -
L-fuculokinase | ATP + L-fuculose → ADP + L-Fuculose 1-phosphate + H+ | cytoplasm | 2.7.1.51 | Paeniclostridium_sordellii_W2946__.RAST.CDS.1011 | -
Alpha-galactosidase (EC 3.2.1.22) | H2O + mannotriose (beta-1,4) ⇌ D-Galactose + Melibiose | cytoplasm | 3.2.1.22 | Paeniclostridium_sordellii_W2946__.RAST.CDS.1722 | -
Phosphomannomutase | D-Mannose 1-phosphate ⇌ D-Mannose 6-phosphate | cytoplasm | 5.4.2.8 | Paeniclostridium_sordellii_W2946__.RAST.CDS.2378 | -

Genes: Paeniclostridium_sordellii_W2946__.RAST.CDS.2976, Paeniclostridium_sordellii_W2946__.RAST.CDS.1012, Paeniclostridium_sordellii_W2946__.RAST.CDS.1011, Paeniclostridium_sordellii_W2946__.RAST.CDS.1722, Paeniclostridium_sordellii_W2946__.RAST.CDS.2378

Subsystem: Fructose and mannose metabolism